A KEGG organism pathway
Organism: Histophilus somni 2336 (Prokaryotes > Bacteria > other Gammaproteobacteria > Histophilus)
Genes are placed on KEGG's reference pathway by orthology. The organism may not use every step.

Reactions
* L-Alanine <=> D-Alanine (R00401, EC 5.1.1.1). Catalysed by alanine racemase: HSM_1414.
* D-Alanine => D-Alanyl-D-alanine. ATP + 2 D-Alanine <=> ADP + Orthophosphate + D-Alanyl-D-alanine (R01150, EC 6.3.2.4). Catalysed by D-alanine-D-alanine ligase: HSM_0630.
* D-Glutamate => UDP-N-acetylmuramoyl-L-alanyl-D-glutamate. ATP + UDP-N-acetylmuramoyl-L-alanine + D-Glutamate <=> ADP + Orthophosphate + UDP-N-acetylmuramoyl-L-alanyl-D-glutamate (R02783, EC 6.3.2.9). Catalysed by UDP-N-acetylmuramoylalanine--D-glutamate ligase: HSM_0626.
* L-Glutamate <=> D-Glutamate (R00260, EC 5.1.1.3). Catalysed by glutamate racemase: HSM_0550.
* D-Serine <=> Pyruvate. D-Serine <=> Pyruvate + Ammonia (R00221, EC 4.3.1.18). Catalysed by D-serine dehydratase: HSM_1892.
* LL-2,6-Diaminoheptanedioate <=> meso-2,6-Diaminoheptanedioate (R02735, EC 5.1.1.7). Catalysed by diaminopimelate epimerase: HSM_0400.
* meso-2,6-Diaminoheptanedioate => L-Lysine. meso-2,6-Diaminoheptanedioate <=> L-Lysine + CO2 (R00451, EC 4.1.1.20). Catalysed by diaminopimelate decarboxylase: HSM_1865.

This pathway is D-Amino acid metabolism - Histophilus somni 2336.
KEGG pathway hsm00470
Class: Metabolism > Metabolism of other amino acids
